Gluconeogenesis in Thermococcus thioreducens

Class: Carbohydrate biosynthesis. Proteins placed by automatic annotation (unreviewed entries).

Member: phosphoenolpyruvate carboxykinase (GTP) (EC 4.1.1.32). Genes: pckG (A3L14_03550, A0A0Q2S5X1)
  oxaloacetate + GTP = phosphoenolpyruvate + GDP + CO2 [RHEA:10388]
Member: fructose-bisphosphatase (EC 3.1.3.11); fructose-bisphosphate aldolase (EC 4.1.2.13). Genes: fbp (A3L14_10700, A0A0Q2MU23)
  beta-D-fructose 1,6-bisphosphate + H2O = beta-D-fructose 6-phosphate + phosphate [RHEA:11064]
  beta-D-fructose 1,6-bisphosphate = D-glyceraldehyde 3-phosphate + dihydroxyacetone phosphate [RHEA:14729]
Member: pyruvate, water dikinase (EC 2.7.9.2). Genes: A3L14_03080 (A0A0Q2M4I3)
  pyruvate + ATP + H2O = phosphoenolpyruvate + AMP + phosphate + 2 H(+) [RHEA:11364]
Member: triose-phosphate isomerase (EC 5.3.1.1). Genes: tpiA (A3L14_00085, A0A0Q2MUI8)
  D-glyceraldehyde 3-phosphate = dihydroxyacetone phosphate [RHEA:18585]
